A KEGG organism pathway
Organism: Sphingomonas sanguinis (Prokaryotes > Bacteria > Alphaproteobacteria > Sphingomonas)
The steps and any description are KEGG's general ones. This genome's genes are matched to them by orthology.

[Reaction sequence 1]
(1) L-Serine <=> O-Acetyl-L-serine. L-Serine + Acetyl-CoA <=> O-Acetyl-L-serine + CoA (R00586, EC 2.3.1.30). Catalysed by serine O-acetyltransferase: KV697_02040, KV697_17435.
(2) O-Acetyl-L-serine + Hydrogen sulfide => L-Cysteine. O-Acetyl-L-serine + Hydrogen sulfide <=> L-Cysteine + Acetate (R00897, EC 2.5.1.47). Catalysed by cysteine synthase: KV697_17550.

[Reaction sequence 2 (genes listed for only part of it)]
(1) L-Aspartate => 4-Phospho-L-aspartate. ATP + L-Aspartate <=> ADP + 4-Phospho-L-aspartate (R00480, EC 2.7.2.4). Catalysed by aspartate kinase: KV697_11950.
(2) 4-Phospho-L-aspartate => L-Aspartate 4-semialdehyde. L-Aspartate 4-semialdehyde + Orthophosphate + NADP+ <=> 4-Phospho-L-aspartate + NADPH + H+ (R02291, EC 1.2.1.11). Catalysed by aspartate-semialdehyde dehydrogenase: KV697_03915.
(3) L-Aspartate 4-semialdehyde <=> L-Homoserine. L-Homoserine + NAD+ <=> L-Aspartate 4-semialdehyde + NADH + H+ (R01773, EC 1.1.1.3). Catalysed by homoserine dehydrogenase: KV697_16215. Alternatively: L-Homoserine + NADP+ <=> L-Aspartate 4-semialdehyde + NADPH + H+ (R01775, EC 1.1.1.3). Catalysed by homoserine dehydrogenase: KV697_16215.
(4) L-Homoserine <=> O-Succinyl-L-homoserine. Succinyl-CoA + L-Homoserine <=> CoA + O-Succinyl-L-homoserine (R01777, EC 2.3.1.46). Catalysed by homoserine O-acetyltransferase/O-succinyltransferase: KV697_13015.
(5) O-Succinyl-L-homoserine => L-Cystathionine. Reaction R03260. No gene is listed for this step.
(6) From the product of step 3: L-Homoserine => O-Phospho-L-homoserine. Reaction R01771. No gene is listed for this step.
(7) O-Phospho-L-homoserine => L-Cystathionine. Reaction R13363. No gene is listed for this step.
(8) L-Cystathionine => L-Homocysteine. L-Cystathionine + H2O <=> L-Homocysteine + Ammonia + Pyruvate (R01286, EC 4.4.1.13). Catalysed by cysteine-S-conjugate beta-lyase: metC (KV697_16115).
(9) L-Homocysteine => L-Methionine. 5-Methyltetrahydrofolate + L-Homocysteine <=> Tetrahydrofolate + L-Methionine (R00946, EC 2.1.1.13). Catalysed by 5-methyltetrahydrofolate--homocysteine methyltransferase: metH (KV697_06230), KV697_06235.

[Reaction sequence 3 (genes listed for only part of it)]
(1) L-Methionine => S-Adenosyl-L-methionine. Orthophosphate + Diphosphate + S-Adenosyl-L-methionine <=> ATP + L-Methionine + H2O (R00177, EC 2.5.1.6). Catalysed by S-adenosylmethionine synthetase: metK (KV697_15870).
(2) S-Adenosyl-L-methionine => S-Adenosyl-L-homocysteine. S-Adenosyl-L-methionine + DNA cytosine <=> S-Adenosyl-L-homocysteine + 5-Methylcytosine in DNA (R04858, EC 2.1.1.37). Catalysed by DNA (cytosine-5)-methyltransferase 1: KV697_09300, KV697_16875.
(3) S-Adenosyl-L-homocysteine => L-Homocysteine. S-Adenosyl-L-homocysteine + H2O <=> Adenosine + L-Homocysteine (R00192, EC 3.13.2.1). Catalysed by adenosylhomocysteinase: ahcY (KV697_03860).
(4) L-Serine + L-Homocysteine => L-Cystathionine. Reaction R01290. No gene is listed for this step.

[Further reactions]
* S-Adenosyl-L-methionine => S-Adenosylmethioninamine. S-Adenosyl-L-methionine + H+ <=> S-Adenosylmethioninamine + CO2 (R00178, EC 4.1.1.50). Catalysed by S-adenosylmethionine decarboxylase: speD (KV697_01380).
* S-Adenosylmethioninamine => 5'-Methylthioadenosine. S-Adenosylmethioninamine + Putrescine <=> 5'-Methylthioadenosine + Spermidine (R01920, EC 2.5.1.16). Catalysed by spermidine synthase: KV697_01390.
* 5'-Methylthioadenosine => S-Methyl-5-thio-D-ribose 1-phosphate. 5'-Methylthioadenosine + Orthophosphate <=> Adenine + S-Methyl-5-thio-D-ribose 1-phosphate (R01402, EC 2.4.2.28). Catalysed by 5'-methylthioadenosine phosphorylase: mtnP (KV697_01945); purine-nucleoside/S-methyl-5'-thioadenosine phosphorylase / adenosine deaminase: pgeF (KV697_14850).
* 4-Methylthio-2-oxobutanoic acid => L-Methionine. 4-Methylthio-2-oxobutanoic acid + L-Glutamate <=> L-Methionine + 2-Oxoglutarate (R07396, EC 2.6.1.57). Catalysed by aromatic-amino-acid transaminase: KV697_03125.
* L-Methionine => Methanethiol. L-Methionine + H2O <=> Methanethiol + Ammonia + 2-Oxobutanoate (R00654, EC 4.4.1.11). Catalysed by methionine-gamma-lyase: KV697_14845, KV697_16000.
* L-Homoserine => O-Acetyl-L-homoserine. Acetyl-CoA + L-Homoserine <=> CoA + O-Acetyl-L-homoserine (R01776, EC 2.3.1.31). Catalysed by homoserine O-acetyltransferase/O-succinyltransferase: KV697_13015.
* 2-Oxobutanoate <=> (S)-2-Aminobutanoate. (S)-2-Aminobutanoate + 2-Oxoglutarate <=> 2-Oxobutanoate + L-Glutamate (R10991, EC 2.6.1.42). Catalysed by branched-chain amino acid aminotransferase: KV697_19385.
* (S)-2-Aminobutanoate => gamma-L-Glutamyl-L-2-aminobutyrate. ATP + L-Glutamate + (S)-2-Aminobutanoate <=> ADP + Orthophosphate + gamma-L-Glutamyl-L-2-aminobutyrate (R10993, EC 6.3.2.2). Catalysed by glutamate---cysteine ligase: KV697_15830.
* O-Succinyl-L-homoserine => L-Homocysteine. O-Succinyl-L-homoserine + Hydrogen sulfide <=> L-Homocysteine + Succinate (R01288, EC 2.5.1.-). Catalysed by O-succinylhomoserine sulfhydrylase: KV697_07260.
* L-Cysteine <=> Pyruvate. L-Cysteine + H2O <=> Hydrogen sulfide + Pyruvate + Ammonia (R00782, EC 4.4.1.13, 4.4.1.28). Catalysed by cysteine-S-conjugate beta-lyase: metC; L-cysteine desulfidase: KV697_18360.
* 3-Sulfino-L-alanine => 3-Sulfinylpyruvate. 3-Sulfino-L-alanine + 2-Oxoglutarate <=> 3-Sulfinylpyruvate + L-Glutamate (R02619, EC 2.6.1.1). Catalysed by aspartate aminotransferase: KV697_13190.
* Mercaptopyruvate => Pyruvate. Mercaptopyruvate + Thioredoxin <=> Hydrogen sulfide + Pyruvate + Thioredoxin disulfide (R03105, EC 2.8.1.2). Catalysed by thiosulfate/3-mercaptopyruvate sulfurtransferase: KV697_16120.
* L-Cysteine <=> Mercaptopyruvate. L-Cysteine + 2-Oxoglutarate <=> Mercaptopyruvate + Glutamate (R00896, EC 2.6.1.1). Catalysed by aspartate aminotransferase: KV697_13190.
* L-Cysteate <=> 3-Sulfopyruvate. L-Cysteate + 2-Oxoglutarate <=> 3-Sulfopyruvate + L-Glutamate (R02433, EC 2.6.1.1). Catalysed by aspartate aminotransferase: KV697_13190.
* L-Cystine => Thiocysteine. L-Cystine + H2O <=> Pyruvate + Ammonia + Thiocysteine (R02408, EC 4.4.1.13). Catalysed by cysteine-S-conjugate beta-lyase: metC.
* L-Serine => Dehydroalanine. L-Serine <=> Dehydroalanine + H2O (R00590, EC 4.3.1.17). Catalysed by L-serine dehydratase: KV697_17835, KV697_19220.
* O-Phospho-L-serine <=> 3-Phosphonooxypyruvate. O-Phospho-L-serine + 2-Oxoglutarate <=> 3-Phosphonooxypyruvate + L-Glutamate (R04173, EC 2.6.1.52). Catalysed by phosphoserine aminotransferase: KV697_09065.
* 3-Phosphonooxypyruvate <=> 3-Phospho-D-glycerate. 3-Phospho-D-glycerate + NAD+ <=> 3-Phosphonooxypyruvate + NADH + H+ (R01513, EC 1.1.1.95). Catalysed by D-3-phosphoglycerate dehydrogenase / 2-oxoglutarate reductase: KV697_00345, serA (KV697_09060).
* O-Phospho-L-serine => L-Cysteine. O-Phospho-L-serine + Hydrogen sulfide <=> L-Cysteine + Orthophosphate (R07274, EC 2.5.1.47). Catalysed by cysteine synthase: KV697_17550.
* L-Methionine S-oxide => L-Methionine. L-Methionine + Thioredoxin disulfide + H2O <=> L-Methionine S-oxide + Thioredoxin (R02025, EC 1.8.4.14). Catalysed by L-methionine (R)-S-oxide reductase: KV697_05130.
* (2R)-3-Sulfolactate <=> 3-Sulfopyruvate. (2R)-3-Sulfolactate + NAD+ <=> 3-Sulfopyruvate + NADH + H+ (R07136, EC 1.1.1.37). Catalysed by malate dehydrogenase: mdh (KV697_07825).

[Other genes on the map]
* cysK (KV697_01145): cysteine synthase
* KV697_05745: cysteine synthase

The pathway described above: Cysteine and methionine metabolism - Sphingomonas sanguinis
KEGG pathway ssag00270
Class: Metabolism > Amino acid metabolism

[Modules complete in this genome]
* Cysteine biosynthesis, serine => cysteine (M00021)
